16bestgem Scytosiphon promiscuus MALE: stearate biosynthesis I (animals and fungi)
Organism: Scytosiphon promiscuus
4 reactions and 21 genes.

reaction | equation | compartment | EC | gene rule | PMID
RXN-9545: 3-hydroxystearoyl-dehydratase | (3R)-3-hydroxyoctadecanoyl-CoA -> (2E)-octadec-2-enoyl-CoA + H2O | cytosol | - | (S_promiscuus_M_contig6_16586_1) or (S_promiscuus_M_contig17_3823_1) | -
RXN-9623: Palmitate:CoA ligase (AMP-forming) | palmitate + CoA + ATP -> palmitoyl-CoA + diphosphate + AMP | cytosol | - | (S_promiscuus_M_contig8_17832_1) or (S_promiscuus_M_contig36_11126_1) or (S_promiscuus_M_contig19_4516_1) or (S_promiscuus_M_contig27_7964_1) or (S_promiscuus_M_contig48_13993_1) or (S_promiscuus_M_contig45_13593_1) or (S_promiscuus_M_contig10_925_1) or (S_promiscuus_M_contig42_13143_1) or (S_promiscuus_M_contig27_7974_1) or (S_promiscuus_M_contig46_13813_1) or (S_promiscuus_M_contig27_7974_1 and S_promiscuus_M_contig27_7964_1) or (S_promiscuus_M_contig50_15023_1) | -
RXN-9543: rxn07572 | malonyl-CoA + palmitoyl-CoA + H+ -> 3-oxooctadecanoyl-CoA + CO2 + CoA | cytosol | - | (S_promiscuus_M_contig19_4609_1) or (S_promiscuus_M_contig19_4657_1) or (S_promiscuus_M_contig18_4300_1) or (S_promiscuus_M_contig39_11841_1) or (S_promiscuus_M_contig51_15171_1) or (S_promiscuus_M_contig7_17073_1) | -
RXN-9624: fatty-acid-CoA thioesterase (octadecanoate) | stearoyl-CoA + H2O -> H+ + stearate + CoA | cytosol | - | (S_promiscuus_M_contig34_10736_1) or (S_promiscuus_M_contig2_5333_1) | -

Genes: S_promiscuus_M_contig19_4609_1, S_promiscuus_M_contig19_4657_1, S_promiscuus_M_contig18_4300_1, S_promiscuus_M_contig39_11841_1, S_promiscuus_M_contig51_15171_1, S_promiscuus_M_contig7_17073_1, S_promiscuus_M_contig6_16586_1, S_promiscuus_M_contig17_3823_1, S_promiscuus_M_contig8_17832_1, S_promiscuus_M_contig36_11126_1, S_promiscuus_M_contig19_4516_1, S_promiscuus_M_contig27_7964_1, S_promiscuus_M_contig48_13993_1, S_promiscuus_M_contig45_13593_1, S_promiscuus_M_contig10_925_1, S_promiscuus_M_contig42_13143_1, S_promiscuus_M_contig27_7974_1, S_promiscuus_M_contig46_13813_1, S_promiscuus_M_contig50_15023_1, S_promiscuus_M_contig34_10736_1, S_promiscuus_M_contig2_5333_1